mRNA surveillance pathway - Magallana angulata (Portugese oyster)
KEGG pathway canu03015
Organism: Magallana angulata (Portugese oyster) (Eukaryotes > Animals > other Protostomes > Mollusks)
Projected from a reference pathway through KEGG orthologs, so not all of it need apply to this organism.
Class: Genetic Information Processing > Translation

[Interactions and regulation (reference wiring, genes placed by orthology)]
128177727 [NCBP1] binds 128184315 [NCBP2] and 128178044 [UPF1].
128187338 [NUDT21] binds 128179318 [CPSF6_7].
The complex of 128191527 [FIP1L1] + 128156882 [CPSF3] + 128177826 [CPSF2] + 128187662 [CPSF1] + 128165216 [CPSF4] binds the complex of 128190478 [PFS2] + 128158790 [WDR82] + 128176583 [PPP1C] group (128176583 [PPP1C], 128177402 [PPP1C], 128189783 [PPP1C], 128164507 [PPP1C]) + 128190477 [SSU72].
128176162 [SYMPK] binds the complex of 128192651 [CSTF1] + 128184200 [CSTF2] + 128183290 [CSTF3].
128189341 [MSI]/128178217 [MSI] binds 128170548 [PABPC]/128170635 [PABPC].
128180983 [ETF1] binds the complex of 128178044 [UPF1] + 128157795 [UPF2] + 128181804 [UPF3].
The complex of 128178044 [UPF1] + 128157795 [UPF2] + 128181804 [UPF3] binds 128165544 [ERF3].
128165544 [ERF3] binds 128170548 [PABPC]/128170635 [PABPC].
128165653 [SMG1] binds 128164659 [PPP2C] group (128164659 [PPP2C], 128192626 [PPP2R1], 128181275 [PPP2R2], 128176404 [PPP2R3], 128180979 [PPP2R3], 128175665 [PPP2R5], 128176143 [PPP2R5]) and 128192052 [SMG7].
128165653 [SMG1] activates 128178044 [UPF1] by phosphorylation and binding.
128192052 [SMG7] binds 128176211 [SMG5] and 128178044 [UPF1].
128176211 [SMG5] binds 128178044 [UPF1].
128164659 [PPP2C] group binds 128176211 [SMG5] and 128187966 [SMG6].
128187966 [SMG6] binds 128178044 [UPF1].
128164485 [HBS1] binds 128190498 [PELO].

[Genes]
128177727: nuclear cap-binding protein subunit 1-like [K12882]
128184315: nuclear cap-binding protein subunit 2-like [K12883]
128181804: regulator of nonsense transcripts 3B-like [K14328]
128188252: RNA-binding protein 8A-like [K12876]
128166429: protein mago nashi homolog 2 [K12877]
128182867: histone deacetylase complex subunit SAP18-like [K14324]
128175245: pinin-like [K13114]
128167308: RNA-binding protein with serine-rich domain 1-B-like [K14325]
128166246: THO complex subunit 4-like [K12881]
128189503: ATP-dependent RNA helicase DDX19A-like isoform X1 [K18655; EC 5.6.2.7]
128189961: mRNA export factor GLE1-like [K18723]
128181123: mRNA export factor GLE1-like [K18723]
128176073: nuclear RNA export factor 1-like [K14284]
128192984: spliceosome RNA helicase DDX39B-like [K12812; EC 5.6.2.7]
128156175: spliceosome RNA helicase DDX39B [K12812; EC 5.6.2.7]
128164051: partner of Y14 and mago-like [K14294]
128165144: mRNA-capping enzyme-like [K13917; EC 2.7.7.50, 3.6.1.74]
128186534: mRNA cap guanine-N7 methyltransferase-like [K00565; EC 2.1.1.56]
128189376: TAR DNA-binding protein 43-like [K23600]
128181600: TAR DNA-binding protein 43-like [K23600]
128186818: TAR DNA-binding protein 43-like [K23600]
128189442: polyadenylate-binding protein 2-B-like [K14396]
128187338: cleavage and polyadenylation specificity factor subunit 5-like [K14397]
128179318: cleavage and polyadenylation specificity factor subunit 6-like isoform X1 [K14398]
128176248: poly(A) polymerase beta-like isoform X1 [K14376; EC 2.7.7.19]
128162694: polyribonucleotide 5'-hydroxyl-kinase Clp1-like [K14399; EC 2.7.1.78]
128187662: cleavage and polyadenylation specificity factor subunit 1-like isoform X1 [K14401]
128177826: cleavage and polyadenylation specificity factor subunit 2-like [K14402]
128156882: cleavage and polyadenylation specificity factor subunit 3-like [K14403; EC 3.1.27.-]
128165216: cleavage and polyadenylation specificity factor subunit 4-like [K14404]
128191527: pre-mRNA 3'-end-processing factor FIP1-like isoform X1 [K14405]
128190478: pre-mRNA 3' end processing protein WDR33-like [K15542]
128158790: WD repeat-containing protein 82-like [K14962]
128176583: serine/threonine-protein phosphatase alpha-2 isoform-like [K06269; EC 3.1.3.16]
128177402: serine/threonine-protein phosphatase PP1-beta catalytic subunit [K06269; EC 3.1.3.16]
128189783: serine/threonine-protein phosphatase alpha-2 isoform [K06269; EC 3.1.3.16]
128164507: serine/threonine-protein phosphatase alpha-2 isoform-like [K06269; EC 3.1.3.16]
128190477: RNA polymerase II subunit A C-terminal domain phosphatase SSU72-like [K15544; EC 3.1.3.16]
128192651: cleavage stimulation factor subunit 1-like [K14406]
128184200: cleavage stimulation factor subunit 2-like isoform X1 [K14407]
128183290: cleavage stimulation factor subunit 3-like [K14408]
128176162: symplekin-like [K06100]
128189341: RNA-binding protein Musashi homolog 2-like isoform X1 [K14411]
128178217: DAZ-associated protein 1-like isoform X1 [K14411]
128170548: polyadenylate-binding protein 4-like [K13126]
128170635: polyadenylate-binding protein 4-like [K13126]
128180983: eukaryotic peptide chain release factor subunit 1 [K03265]
128165544: eukaryotic peptide chain release factor GTP-binding subunit ERF3A-like isoform X1 [K03267]
128178044: regulator of nonsense transcripts 1-like [K14326; EC 5.6.2.5, 5.6.2.3]
128157795: regulator of nonsense transcripts 2-like isoform X1 [K14327]
128165653: serine/threonine-protein kinase SMG1-like isoform X1 [K08873; EC 2.7.11.1]
128192052: nonsense-mediated mRNA decay factor SMG7-like [K14409]
128176211: nonsense-mediated mRNA decay factor SMG5-like isoform X1 [K11125]
128187966: telomerase-binding protein EST1A-like [K11124; EC 3.1.-.-]
128164659: serine/threonine-protein phosphatase 2A catalytic subunit beta isoform [K04382; EC 3.1.3.16]
128192626: serine/threonine-protein phosphatase 2A 65 kDa regulatory subunit A alpha isoform-like [K03456]
128181275: serine/threonine-protein phosphatase 2A 55 kDa regulatory subunit B alpha isoform-like [K04354]
128176404: serine/threonine-protein phosphatase 2A regulatory subunit B'' subunit gamma-like [K11583]
128180979: serine/threonine-protein phosphatase 2A regulatory subunit B'' subunit beta-like isoform X1 [K11583]
128175665: serine/threonine-protein phosphatase 2A 56 kDa regulatory subunit gamma isoform-like isoform X1 [K11584]
128176143: serine/threonine-protein phosphatase 2A 56 kDa regulatory subunit alpha isoform-like isoform X1 [K11584]
128164485: HBS1-like protein isoform X1 [K14416]
128190498: protein pelota-like [K06965]
